pyruvate fermentation to (R)-acetoin I in Corynebacterium pseudopelargi
Subsystem of Corynebacterium-Pseudopelargi (paromita98/RECONSTRUCTION-OF-GENOME-SCALE-METABOLIC-MODEL), a genome-scale metabolic model of Corynebacterium pseudopelargi. It holds 8 reactions and 1 gene.

- NAD + (-)-acetoin <-> H+ + NADH + DTYL in the cytosol. (R)-Acetoin:NAD+ oxidoreductase (EC 1.1.1.303), no gene assigned.
- H+ + 2 Pyruvate -> CO2 + ALCTT in the cytosol. pyruvate:pyruvate acetaldehydetransferase (decarboxylating) (EC 2.2.1.6, 4.1.3.18), encoded by NZ_CP033898_1_1387383_1385671. KEGG R00006; MetaNetX MNXR106335.
- ALCTT + TPP <-> Pyruvate + 2-Hydroxyethyl-ThPP in the cytosol. 2-Acetolactate pyruvate-lyase (carboxylating) (EC 2.2.1.6, 4.1.3.18), encoded by NZ_CP033898_1_1387383_1385671. KEGG R03050; MetaNetX MNXR107912.
- H+ + Pyruvate + TPP -> CO2 + 2-Hydroxyethyl-ThPP in the cytosol. pyruvate:thiamin diphosphate acetaldehydetransferase (decarboxylating) (EC 1.2.4.1), encoded by NZ_CP033898_1_1387383_1385671. KEGG R00014; MetaNetX MNXR102428.
- 2-Hydroxyethyl-ThPP + 2-Oxobutyrate <-> TPP + 2-Aceto-2-hydroxybutanoate in the cytosol. (S)-2-Aceto-2-hydroxybutanoate pyruvate-lyase (carboxylating) (EC 2.2.1.6, 4.1.3.18), encoded by NZ_CP033898_1_1387383_1385671.
- TPP + (2S)-2-hydroxy-2-methyl-3-oxobutanoate <-> Pyruvate + 2-Hydroxyethyl-ThPP in the cytosol. (S)-2-Acetolactate pyruvate-lyase (carboxylating) (EC 2.2.1.6, 4.1.3.18), encoded by NZ_CP033898_1_1387383_1385671.
- H+ + Pyruvate + 2-Oxobutyrate -> CO2 + 2-Aceto-2-hydroxybutanoate in the cytosol. pyruvate:2-oxobutanoate acetaldehydetransferase (decarboxylating) (EC 2.2.1.6, 4.1.3.18), encoded by NZ_CP033898_1_1387383_1385671.
- H+ + 2 Pyruvate -> CO2 + (2S)-2-hydroxy-2-methyl-3-oxobutanoate in the cytosol. pyruvate:pyruvate acetaldehydetransferase (decarboxylating) (EC 2.2.1.6, 4.1.3.18), encoded by NZ_CP033898_1_1387383_1385671.